Lipoprotein biosynthesis (N-acyl transfer) in Ancylobacter aquaticus

Class: Protein modification. Proteins placed by automatic annotation (unreviewed entries).

Member: apolipoprotein N-acyltransferase (EC 2.3.1.269). Genes: lnt (EV667_0121, A0A4V2PJV8)
  N-terminal S-1,2-diacyl-sn-glyceryl-L-cysteinyl-[lipoprotein] + a glycerophospholipid = N-acyl-S-1,2-diacyl-sn-glyceryl-L-cysteinyl-[lipoprotein] + a 2-acyl-sn-glycero-3-phospholipid + H(+) [RHEA:48228]
